Aminobenzoate degradation - Pseudoxanthomonas spadix
KEGG pathway psd00627
Organism: Pseudoxanthomonas spadix (Prokaryotes > Bacteria > other Gammaproteobacteria > Pseudoxanthomonas)
The steps and any description are KEGG's general ones. This genome's genes are matched to them by orthology.
Class: Metabolism > Xenobiotics biodegradation and metabolism

## Reactions
  Anthranilate => Catechol. Anthranilate + Oxygen + NADH + H+ <=> Catechol + Ammonia + CO2 + NAD+ (R00823, EC 1.14.12.1). Catalysed by anthranilate 1,2-dioxygenase large subunit: DSC_14475, DSC_14835, DSC_14605; anthranilate 1,2-dioxygenase small subunit: DSC_14600, DSC_14480, DSC_14840; anthranilate 1,2-dioxygenase ferredoxin component: DSC_14595.
  Anthranilate => Catechol. Anthranilate + Oxygen + NADPH + H+ <=> Catechol + Ammonia + CO2 + NADP+ (R00825, EC 1.14.12.1). Catalysed by anthranilate 1,2-dioxygenase large subunit: DSC_14475, DSC_14835, DSC_14605; anthranilate 1,2-dioxygenase small subunit: DSC_14600, DSC_14480, DSC_14840; anthranilate 1,2-dioxygenase ferredoxin component: DSC_14595.
  Benzoyl phosphate => Benzoate. Benzoyl phosphate + H2O <=> Benzoate + Orthophosphate (R01421, EC 3.6.1.7). Catalysed by acylphosphatase: DSC_12960.
  4-Hydroxybenzaldehyde => 4-Hydroxybenzoate. 4-Hydroxybenzaldehyde + NAD+ + H2O <=> 4-Hydroxybenzoate + NADH + H+ (R01293, EC 1.2.1.28). Catalysed by benzaldehyde dehydrogenase (NAD): DSC_14830.
  Benzaldehyde => Benzoate. Benzaldehyde + NAD+ + H2O <=> Benzoate + NADH + H+ (R01419, EC 1.2.1.28). Catalysed by benzaldehyde dehydrogenase (NAD): DSC_14830.
  Nitrobenzene => Catechol. Nitrobenzene + Oxygen + NADH + H+ <=> Catechol + Nitrite + NAD+ (R07706, EC 1.14.12.23). Catalysed by naphthalene 1,2-dioxygenase ferredoxin component: DSC_14870.
  Benzamide => Benzoate. Benzamide + H2O <=> Benzoate + Ammonia (R05590, EC 3.5.1.4). Catalysed by amidase: DSC_12680.
